# Carbon fixation in photosynthetic organisms - Mycoplasmopsis columboralis
KEGG pathway mcou00710
Organism: Mycoplasmopsis columboralis (Prokaryotes > Bacteria > Mycoplasmatota > Mycoplasmopsis)
The steps and any description are KEGG's general ones. This genome's genes are matched to them by orthology.
Class: Metabolism > Energy metabolism

Reductive pentose phosphate cycle (Calvin cycle) (module M00165, partly present)
1. CO2 + D-Ribulose 1,5-bisphosphate => 3-Phospho-D-glycerate. Reaction R00024. No gene is listed for this step.
2. 3-Phospho-D-glycerate => 3-Phospho-D-glyceroyl phosphate. ATP + 3-Phospho-D-glycerate <=> ADP + 3-Phospho-D-glyceroyl phosphate (R01512, EC 2.7.2.3). Catalysed by phosphoglycerate kinase: pgk (NCTC10179_00227).
3. 3-Phospho-D-glyceroyl phosphate => D-Glyceraldehyde 3-phosphate. D-Glyceraldehyde 3-phosphate + Orthophosphate + NAD+ <=> 3-Phospho-D-glyceroyl phosphate + NADH + H+ (R01061, EC 1.2.1.12). Catalysed by glyceraldehyde 3-phosphate dehydrogenase (phosphorylating): gap (NCTC10179_00081).
4. D-Glyceraldehyde 3-phosphate <=> Glycerone phosphate (R01015, EC 5.3.1.1). Catalysed by triosephosphate isomerase (TIM): tpiA (NCTC10179_00577).
5. D-Glyceraldehyde 3-phosphate + Glycerone phosphate => D-Fructose 1,6-bisphosphate. D-Fructose 1,6-bisphosphate <=> Glycerone phosphate + D-Glyceraldehyde 3-phosphate (R01068, EC 4.1.2.13). Catalysed by fructose-bisphosphate aldolase, class II: fba (NCTC10179_00199).
6. D-Fructose 1,6-bisphosphate => D-Fructose 6-phosphate. Reaction R00762. No gene is listed for this step.
7. D-Fructose 6-phosphate + D-Glyceraldehyde 3-phosphate => D-Erythrose 4-phosphate + D-Xylulose 5-phosphate. Reaction R01067. No gene is listed for this step.
8. D-Erythrose 4-phosphate + Glycerone phosphate => Sedoheptulose 1,7-bisphosphate. Sedoheptulose 1,7-bisphosphate <=> Glycerone phosphate + D-Erythrose 4-phosphate (R01829, EC 4.1.2.13). Catalysed by fructose-bisphosphate aldolase, class II: fba.
9. From the product of step 7: D-Erythrose 4-phosphate + D-Fructose 6-phosphate => Sedoheptulose 7-phosphate + D-Glyceraldehyde 3-phosphate. Reaction R08575. No gene is listed for this step.
10. From the product of step 8: Sedoheptulose 1,7-bisphosphate => Sedoheptulose 7-phosphate. Reaction R01845. No gene is listed for this step.
11. Sedoheptulose 7-phosphate + D-Glyceraldehyde 3-phosphate => D-Ribose 5-phosphate + D-Xylulose 5-phosphate. Reaction R01641. No gene is listed for this step.
12. D-Ribose 5-phosphate <=> D-Ribulose 5-phosphate (R01056, EC 5.3.1.6). Catalysed by ribose 5-phosphate isomerase B: MCYN0787 (NCTC10179_00660).
13. From the product of step 11: D-Xylulose 5-phosphate => D-Ribulose 5-phosphate. D-Ribulose 5-phosphate <=> D-Xylulose 5-phosphate (R01529, EC 5.1.3.1). Catalysed by ribulose-phosphate 3-epimerase: alsE (NCTC10179_00342).
14. D-Ribulose 5-phosphate => D-Ribulose 1,5-bisphosphate. Reaction R01523. No gene is listed for this step.
